One subsystem of AGORA2 Raoultella planticola ATCC 33531, a genome-scale metabolic model of Raoultella planticola ATCC 33531, version 2.01: 9 reactions and 11 genes.

1. acetyl-CoA C-acyltransferase (butanoyl-CoA) (r), EC 2.3.1.16
   Acetyl-CoA + Butanoyl-CoA ⇌ 3-Oxohexanoyl-CoA + CoA  (cytosol)
   Genes: (g.242501.CDS.1948 or g.242501.CDS.707 or g.242501.CDS.1324 or g.242501.CDS.3717) or (g.242501.CDS.707 or g.242501.CDS.1948 or g.242501.CDS.1324 or g.242501.CDS.3717 or g.242501.CDS.3014 or g.242501.CDS.3649)
   MetaNetX MNXR343

2. acetyl-CoA C-acyltransferase (hexanoyl-CoA) (r), EC 2.3.1.16
   Acetyl-CoA + Hexanoyl-CoA (n-C6:0CoA) ⇌ 3-Oxooctanoyl-CoA + CoA  (cytosol)
   Genes: g.242501.CDS.707 or g.242501.CDS.1948 or g.242501.CDS.3717 or g.242501.CDS.1324
   MetaNetX MNXR344

3. acetyl-CoA C-acyltransferase (octanoyl-CoA) (r), EC 2.3.1.16
   Acetyl-CoA + Octanoyl-CoA (n-C8:0CoA) ⇌ 3-Oxodecanoyl-CoA + CoA  (cytosol)
   Genes: g.242501.CDS.1948 or g.242501.CDS.707 or g.242501.CDS.3717 or g.242501.CDS.1324
   MetaNetX MNXR345

4. acetyl-CoA C-acyltransferase (decanoyl-CoA) (r), EC 2.3.1.16
   Acetyl-CoA + Decanoyl-CoA (n-C10:0CoA) ⇌ 3-Oxododecanoyl-CoA + CoA  (cytosol)
   Genes: g.242501.CDS.3717 or g.242501.CDS.1324 or g.242501.CDS.1948 or g.242501.CDS.707
   MetaNetX MNXR346

5. acetyl-CoA C-acyltransferase (dodecanoyl-CoA) (r), EC 2.3.1.16
   Acetyl-CoA + Dodecanoyl-CoA (n-C12:0CoA) ⇌ 3-Oxotetradecanoyl-CoA + CoA  (cytosol)
   Genes: g.242501.CDS.3717 or g.242501.CDS.1324 or g.242501.CDS.707 or g.242501.CDS.1948
   MetaNetX MNXR347

6. acetyl-CoA C-acyltransferase (tetradecanoyl-CoA) (r), EC 2.3.1.16
   Acetyl-CoA + Tetradecanoyl-CoA (n-C14:0CoA) ⇌ 3-oxopalmitoyl-CoA(4-) + CoA  (cytosol)
   Genes: g.242501.CDS.707 or g.242501.CDS.1948 or g.242501.CDS.3717 or g.242501.CDS.1324
   MetaNetX MNXR348

7. fatty-acyl-ACP hydrolase, EC 3.1.2.21
   H2O + Octanoyl-ACP (n-C8:0ACP) → acyl carrier protein + H+ + octanoate (n-C8:0)  (cytosol)
   Genes: g.242501.CDS.2092
   MetaNetX MNXR82687

8. Acetyl Coenzyme A Acp Transacylase, EC 2.3.1.38
   acyl carrier protein + Acetyl-CoA ⇌ Acetyl-ACP + CoA  (cytosol)
   Genes: g.242501.CDS.4820 and (g.242501.CDS.4001 or g.242501.CDS.3919)
   MetaNetX MNXR35617

9. Malonyl Coenzyme A-Acp Transacylase, EC 2.3.1.85
   acyl carrier protein + Malonyl-CoA ⇌ CoA + Malonyl-[acyl-carrier protein]  (cytosol)
   Genes: g.242501.CDS.4451
   MetaNetX MNXR35619

Genes: g.242501.CDS.1948, g.242501.CDS.707, g.242501.CDS.1324, g.242501.CDS.3717, g.242501.CDS.3014, g.242501.CDS.3649, g.242501.CDS.4820, g.242501.CDS.4001, g.242501.CDS.3919, g.242501.CDS.2092, g.242501.CDS.4451

Subsystem: Fatty acid oxidation